Shewanella_hanedai_NWS_MAG_00004_testmultiplegenomes (TheMEMOLab/SalmonMicrobialGenomeAtlas_SMGA): Glycine, serine and threonine metabolism
Organism: Shewanella hanedai
18 reactions and 21 genes.
The model file names no subsystems; reactions are grouped by the subsystem or pathway that their identifiers have in BiGG, VMH, KEGG or MetaCyc, so a group may be only a fragment of its pathway.

reaction | equation | compartment | EC | gene rule | PMID
ATP L aspartate 4 phosphotransferase | ATP + L-Aspartate <-> ADP + 4-Phospho-L-aspartate | cytosol | 2.7.2.4 | Shewanella_hanedai_NWS_MAG_00004__testmultiplegenomes.RAST.CDS.2689 or Shewanella_hanedai_NWS_MAG_00004__testmultiplegenomes.RAST.CDS.1448 or Shewanella_hanedai_NWS_MAG_00004__testmultiplegenomes.RAST.CDS.2484 or Shewanella_hanedai_NWS_MAG_00004__testmultiplegenomes.RAST.CDS.1989 or Shewanella_hanedai_NWS_MAG_00004__testmultiplegenomes.RAST.CDS.1988 | -
O phospho L serine phosphohydrolase | H2O + O-Phospho-L-serine -> Phosphate + L-Serine | cytosol | 3.1.3.3 | Shewanella_hanedai_NWS_MAG_00004__testmultiplegenomes.RAST.CDS.1574 | -
L serine ammonia lyase | L-Serine -> Pyruvate + Ammonium | cytosol | 4.2.1.13, 4.3.1.17, 4.3.1.19 | (Shewanella_hanedai_NWS_MAG_00004__testmultiplegenomes.RAST.CDS.472 and Shewanella_hanedai_NWS_MAG_00004__testmultiplegenomes.RAST.CDS.472) or Shewanella_hanedai_NWS_MAG_00004__testmultiplegenomes.RAST.CDS.2585 | -
L Serine pyruvate aminotransferase | Pyruvate + L-Serine <-> L-Alanine + Hydroxypyruvate | cytosol | 2.6.1.51 | Shewanella_hanedai_NWS_MAG_00004__testmultiplegenomes.RAST.CDS.1449 or Shewanella_hanedai_NWS_MAG_00004__testmultiplegenomes.RAST.CDS.2586 | -
5 10 Methylenetetrahydrofolate glycine hydroxymethyltransferase | H2O + Glycine + 5,10-Methylenetetrahydrofolate <-> L-Serine + 5,6,7,8-Tetrahydrofolate | cytosol | 2.1.2.1 | Shewanella_hanedai_NWS_MAG_00004__testmultiplegenomes.RAST.CDS.568 | -
L threonine acetaldehyde lyase glycine forming | L-Threonine <-> Acetaldehyde + Glycine | cytosol | 4.1.2.5 | Shewanella_hanedai_NWS_MAG_00004__testmultiplegenomes.RAST.CDS.662 | -
L Allothreonine acetaldehyde lyase | L-Allo-threonine <-> Acetaldehyde + Glycine | cytosol | 4.1.2.48, 4.1.2.49, 4.1.2.5 | Shewanella_hanedai_NWS_MAG_00004__testmultiplegenomes.RAST.CDS.662 | -
Acetyl CoA glycine C acetyltransferase | Acetyl-CoA + Glycine -> Coenzyme A + L-2-Amino-3-oxobutanoate | cytosol | 2.3.1.29 | Shewanella_hanedai_NWS_MAG_00004__testmultiplegenomes.RAST.CDS.856 | -
L threonine NAD plus oxidoreductase | Nicotinamide adenine dinucleotide + L-Threonine <-> H+ + Nicotinamide adenine dinucleotide - reduced + L-2-Amino-3-oxobutanoate | cytosol | 1.1.1.103 | Shewanella_hanedai_NWS_MAG_00004__testmultiplegenomes.RAST.CDS.857 | -
succinyl CoA glycine C succinyltransferase decarboxylating | H+ + Glycine + Succinyl-CoA -> CO2 + 5-Amino-4-oxopentanoate + Coenzyme A | cytosol | 2.3.1.37 | unknown gene | -
L threonine ammonia lyase 2 oxobutanoate forming | L-Threonine -> Ammonium + 2-Oxobutanoate | cytosol | 4.3.1.19 | Shewanella_hanedai_NWS_MAG_00004__testmultiplegenomes.RAST.CDS.2585 | -
ATP R glycerate 3 phosphotransferase | ATP + glyc_R -> H+ + ADP + 3-Phospho-D-glycerate | cytosol | 2.7.1.31 | Shewanella_hanedai_NWS_MAG_00004__testmultiplegenomes.RAST.CDS.2269 | -
3 Phospho D glycerate NAD plus 2 oxidoreductase | Nicotinamide adenine dinucleotide + 3-Phospho-D-glycerate <-> H+ + Nicotinamide adenine dinucleotide - reduced + 3-Phosphohydroxypyruvate | cytosol | 1.1.1.95 | Shewanella_hanedai_NWS_MAG_00004__testmultiplegenomes.RAST.CDS.1723 or Shewanella_hanedai_NWS_MAG_00004__testmultiplegenomes.RAST.CDS.1099 or Shewanella_hanedai_NWS_MAG_00004__testmultiplegenomes.RAST.CDS.1535 | -
ATP L homoserine O phosphotransferase | ATP + L-Homoserine -> H+ + ADP + O-Phospho-L-homoserine | cytosol | 2.7.1.39 | Shewanella_hanedai_NWS_MAG_00004__testmultiplegenomes.RAST.CDS.2688 | -
L Homoserine NAD plus oxidoreductase | Nicotinamide adenine dinucleotide + L-Homoserine <-> H+ + Nicotinamide adenine dinucleotide - reduced + L-Aspartate 4-semialdehyde | cytosol | 1.1.1.3 | Shewanella_hanedai_NWS_MAG_00004__testmultiplegenomes.RAST.CDS.1988 or Shewanella_hanedai_NWS_MAG_00004__testmultiplegenomes.RAST.CDS.1989 or Shewanella_hanedai_NWS_MAG_00004__testmultiplegenomes.RAST.CDS.2484 or Shewanella_hanedai_NWS_MAG_00004__testmultiplegenomes.RAST.CDS.2689 | -
L homoserine NADP plus oxidoreductase | Nicotinamide adenine dinucleotide phosphate + L-Homoserine <-> H+ + Nicotinamide adenine dinucleotide phosphate - reduced + L-Aspartate 4-semialdehyde | cytosol | 1.1.1.3 | Shewanella_hanedai_NWS_MAG_00004__testmultiplegenomes.RAST.CDS.2689 or Shewanella_hanedai_NWS_MAG_00004__testmultiplegenomes.RAST.CDS.2484 or Shewanella_hanedai_NWS_MAG_00004__testmultiplegenomes.RAST.CDS.1988 or Shewanella_hanedai_NWS_MAG_00004__testmultiplegenomes.RAST.CDS.1989 | -
dihydrolipoylprotein NAD plus oxidoreductase | Nicotinamide adenine dinucleotide + Dihydrolipolprotein <-> H+ + Nicotinamide adenine dinucleotide - reduced + Lipoylprotein | cytosol | 1.8.1.4 | Shewanella_hanedai_NWS_MAG_00004__testmultiplegenomes.RAST.CDS.2147 | -
R08557 | Nicotinamide adenine dinucleotide + Choline <-> H+ + Nicotinamide adenine dinucleotide - reduced + Betaine aldehyde | cytosol | 1.1.1.1 | Shewanella_hanedai_NWS_MAG_00004__testmultiplegenomes.RAST.CDS.2184 | -

Genes: Shewanella_hanedai_NWS_MAG_00004__testmultiplegenomes.RAST.CDS.472, Shewanella_hanedai_NWS_MAG_00004__testmultiplegenomes.RAST.CDS.2585, Shewanella_hanedai_NWS_MAG_00004__testmultiplegenomes.RAST.CDS.856, Shewanella_hanedai_NWS_MAG_00004__testmultiplegenomes.RAST.CDS.2689, Shewanella_hanedai_NWS_MAG_00004__testmultiplegenomes.RAST.CDS.1448, Shewanella_hanedai_NWS_MAG_00004__testmultiplegenomes.RAST.CDS.2484, Shewanella_hanedai_NWS_MAG_00004__testmultiplegenomes.RAST.CDS.1989, Shewanella_hanedai_NWS_MAG_00004__testmultiplegenomes.RAST.CDS.1988, Shewanella_hanedai_NWS_MAG_00004__testmultiplegenomes.RAST.CDS.1574, Shewanella_hanedai_NWS_MAG_00004__testmultiplegenomes.RAST.CDS.1449, Shewanella_hanedai_NWS_MAG_00004__testmultiplegenomes.RAST.CDS.2586, Shewanella_hanedai_NWS_MAG_00004__testmultiplegenomes.RAST.CDS.662, Shewanella_hanedai_NWS_MAG_00004__testmultiplegenomes.RAST.CDS.568, Shewanella_hanedai_NWS_MAG_00004__testmultiplegenomes.RAST.CDS.857, Shewanella_hanedai_NWS_MAG_00004__testmultiplegenomes.RAST.CDS.1723, Shewanella_hanedai_NWS_MAG_00004__testmultiplegenomes.RAST.CDS.1099, Shewanella_hanedai_NWS_MAG_00004__testmultiplegenomes.RAST.CDS.1535, Shewanella_hanedai_NWS_MAG_00004__testmultiplegenomes.RAST.CDS.2269, Shewanella_hanedai_NWS_MAG_00004__testmultiplegenomes.RAST.CDS.2688, Shewanella_hanedai_NWS_MAG_00004__testmultiplegenomes.RAST.CDS.2147, Shewanella_hanedai_NWS_MAG_00004__testmultiplegenomes.RAST.CDS.2184